L-leucine biosynthesis in Paramesorhizobium salinisoli

Class: Amino-acid biosynthesis. Proteins placed by automatic annotation (unreviewed entries).

Sub-pathway: L-leucine from 3-methyl-2-oxobutanoate
Step 1 of 4: 2-isopropylmalate synthase (EC 2.3.3.13). Genes: leuA (DUT91_01955, A0A368KAE1)
  3-methyl-2-oxobutanoate + acetyl-CoA + H2O = (2S)-2-isopropylmalate + CoA + H(+) [RHEA:21524]
Step 2 of 4: 3-isopropylmalate dehydratase (EC 4.2.1.33). Genes: leuC (DUT91_18540, A0A368JZ27), leuD (DUT91_18920, A0A368JZ99)
  (2R,3S)-3-isopropylmalate = (2S)-2-isopropylmalate [RHEA:32287]
Step 3 of 4: 3-isopropylmalate dehydrogenase (EC 1.1.1.85). Genes: leuB (DUT91_18940, A0A368K248)
  (2R,3S)-3-isopropylmalate + NAD(+) = 4-methyl-2-oxopentanoate + CO2 + NADH [RHEA:32271]
Step 4 of 4: branched-chain-amino-acid transaminase (EC 2.6.1.42). Genes: ilvE (DUT91_01740, A0A368K847)
  L-leucine + 2-oxoglutarate = 4-methyl-2-oxopentanoate + L-glutamate [RHEA:18321]
  L-isoleucine + 2-oxoglutarate = (S)-3-methyl-2-oxopentanoate + L-glutamate [RHEA:24801]
  L-valine + 2-oxoglutarate = 3-methyl-2-oxobutanoate + L-glutamate [RHEA:24813]
